CDP-diacylglycerol biosynthesis in Anoxybacillus kestanbolensis

Class: Phospholipid metabolism. Proteins placed by automatic annotation (unreviewed entries).

Sub-pathway: CDP-diacylglycerol from sn-glycerol 3-phosphate
Step 3 of 3: phosphatidate cytidylyltransferase (EC 2.7.7.41). Genes: BO219_11690 (A0A1V3FHY2)
  a 1,2-diacyl-sn-glycero-3-phosphate + CTP + H(+) = a CDP-1,2-diacyl-sn-glycerol + diphosphate [RHEA:16229]
